Pathway: Pyrimidine metabolism - Croceibacterium atlanticum
KEGG pathway aay00240
Organism: Croceibacterium atlanticum (Prokaryotes > Bacteria > Alphaproteobacteria > Croceibacterium)
Genes are placed on KEGG's reference pathway by orthology. The organism may not use every step.
Class: Metabolism > Nucleotide metabolism

Pyrimidine deoxyribonucleotide biosynthesis, UDP => dTTP (module M00938, complete in this genome):
1. UDP => dUDP. dUDP + Thioredoxin disulfide + H2O <=> Thioredoxin + UDP (R02018, EC 1.17.4.1). Catalysed by ribonucleoside-diphosphate reductase alpha chain: nrdZ (WYH_02030); ribonucleoside-diphosphate reductase beta chain: nrdB (WYH_02025).
2. dUDP <=> dUTP. ATP + dUDP <=> ADP + dUTP (R02331, EC 2.7.4.6). Catalysed by nucleoside-diphosphate kinase: ndk (WYH_01119).
3. dUTP => dUMP. dUTP + H2O <=> dUMP + Diphosphate (R02100, EC 3.6.1.23). Catalysed by dUTP diphosphatase: dut (WYH_01642).
4. dUMP => dTMP. dUMP + 5,10-Methylenetetrahydrofolate <=> Dihydrofolate + dTMP (R02101, EC 2.1.1.45). Catalysed by thymidylate synthase: thyA (WYH_02184).
5. dTMP => dTDP. ATP + dTMP <=> ADP + dTDP (R02094, EC 2.7.4.9). Catalysed by dTMP kinase: tmk_1 (WYH_00544).
6. dTDP <=> dTTP. ATP + dTDP <=> ADP + dTTP (R02093, EC 2.7.4.6). Catalysed by nucleoside-diphosphate kinase: ndk.

Pyrimidine ribonucleotide biosynthesis, UMP => UDP/UTP,CDP/CTP (module M00052, complete in this genome):
1. UMP <=> UDP. ATP + UMP <=> ADP + UDP (R00158, EC 2.7.4.22). Catalysed by uridylate kinase: pyrH (WYH_00837).
2. UDP <=> UTP. ATP + UDP <=> ADP + UTP (R00156, EC 2.7.4.6). Catalysed by nucleoside-diphosphate kinase: ndk.
3. UTP => CTP. ATP + UTP + Ammonia <=> ADP + Orthophosphate + CTP (R00571, EC 6.3.4.2). Catalysed by CTP synthase: pyrG (WYH_00595). Alternatively: ATP + UTP + L-Glutamine + H2O <=> ADP + Orthophosphate + CTP + L-Glutamate (R00573, EC 6.3.4.2). Catalysed by CTP synthase: pyrG.
4. CTP <=> CDP. ATP + CDP <=> ADP + CTP (R00570, EC 2.7.4.6). Catalysed by nucleoside-diphosphate kinase: ndk.

Deoxyribonucleotide biosynthesis, ADP/GDP/CDP/UDP => dATP/dGTP/dCTP/dUTP (module M00053, complete in this genome):
1. ADP => dADP. dADP + Thioredoxin disulfide + H2O <=> Thioredoxin + ADP (R02017, EC 1.17.4.1). Catalysed by ribonucleoside-diphosphate reductase alpha chain: nrdZ; ribonucleoside-diphosphate reductase beta chain: nrdB.
2. dADP => dATP. ATP + dADP <=> ADP + dATP (R01137, EC 2.7.4.6). Catalysed by nucleoside-diphosphate kinase: ndk.
3. New starting compound: GDP => dGDP. dGDP + Thioredoxin disulfide + H2O <=> GDP + Thioredoxin (R02019, EC 1.17.4.1). Catalysed by ribonucleoside-diphosphate reductase alpha chain: nrdZ; ribonucleoside-diphosphate reductase beta chain: nrdB.
4. dGDP => dGTP. ATP + dGDP <=> ADP + dGTP (R01857, EC 2.7.4.6). Catalysed by nucleoside-diphosphate kinase: ndk.
5. New starting compound: CDP => dCDP. dCDP + Thioredoxin disulfide + H2O <=> Thioredoxin + CDP (R02024, EC 1.17.4.1). Catalysed by ribonucleoside-diphosphate reductase alpha chain: nrdZ; ribonucleoside-diphosphate reductase beta chain: nrdB.
6. dCDP <=> dCTP. ATP + dCDP <=> ADP + dCTP (R02326, EC 2.7.4.6). Catalysed by nucleoside-diphosphate kinase: ndk.
7. New starting compound: UDP => dUDP. Reaction R02018 (nrdZ, nrdB), as in step 1 of module M00938.
8. dUDP <=> dUTP. Reaction R02331 (ndk), as in step 2 of module M00938.

De novo pyrimidine biosynthesis, glutamine (+ PRPP) => UMP (module M00051, partly present):
1. L-Glutamine => Carbamoyl phosphate. 2 ATP + L-Glutamine + HCO3- + H2O <=> 2 ADP + Orthophosphate + L-Glutamate + Carbamoyl phosphate (R00575, EC 6.3.5.5). Catalysed by carbamoyl-phosphate synthase large subunit: carB (WYH_00424); carbamoyl-phosphate synthase small subunit: carA (WYH_00422).
2. Carbamoyl phosphate => N-Carbamoyl-L-aspartate. Carbamoyl phosphate + L-Aspartate <=> Orthophosphate + N-Carbamoyl-L-aspartate (R01397, EC 2.1.3.2). Catalysed by aspartate carbamoyltransferase catalytic subunit: pyrB (WYH_01487).
3. N-Carbamoyl-L-aspartate <=> (S)-Dihydroorotate. (S)-Dihydroorotate + H2O <=> N-Carbamoyl-L-aspartate (R01993, EC 3.5.2.3). Catalysed by dihydroorotase: pyrC_1 (WYH_01260), pyrC_2 (WYH_01486).
4. (S)-Dihydroorotate <=> Orotate. (S)-Dihydroorotate + Quinone <=> Orotate + Hydroquinone (R01868, EC 1.3.5.2). Catalysed by dihydroorotate dehydrogenase: pyrD (WYH_02263).
5. Orotate + 5-Phospho-alpha-D-ribose 1-diphosphate <=> Orotidine 5'-phosphate. Orotidine 5'-phosphate + Diphosphate <=> Orotate + 5-Phospho-alpha-D-ribose 1-diphosphate (R01870, EC 2.4.2.10). Catalysed by orotate phosphoribosyltransferase: pyrE (WYH_01284).
6. Orotidine 5'-phosphate => UMP. Orotidine 5'-phosphate <=> UMP + CO2 (R00965, EC 4.1.1.23). Catalysed by orotidine-5'-phosphate decarboxylase: pyrF (WYH_00192).

Further reactions:
* Uracil => (Z)-3-Ureidoacrylate peracid. Uracil + Reduced FMN + Oxygen <=> (Z)-3-Ureidoacrylate peracid + FMN (R09936, EC 1.14.99.46). Catalysed by pyrimidine oxygenase: rutA (WYH_00064).
* (Z)-3-Ureidoacrylate peracid => (Z)-3-Peroxyaminoacrylate. (Z)-3-Ureidoacrylate peracid + H2O <=> (Z)-3-Peroxyaminoacrylate + Carbamate (R09947, EC 3.5.1.110). Catalysed by ureidoacrylate peracid hydrolase: rutB_2 (WYH_00067).
* 3-Oxopropanoate => 3-Hydroxypropanoate. 3-Hydroxypropanoate + NADP+ <=> 3-Oxopropanoate + NADPH + H+ (R09289, EC 1.1.1.-). Catalysed by 3-hydroxypropanoate dehydrogenase: rutE (WYH_01215).
* UMP => Uridine. UMP + H2O <=> Uridine + Orthophosphate (R00963, EC 3.1.3.5). Catalysed by 5'-nucleotidase: nagD (WYH_02785); 5'/3'-nucleotidase: surE (WYH_01506).
* dUMP => dUDP. ATP + dUMP <=> ADP + dUDP (R02098, EC 2.7.4.9). Catalysed by dTMP kinase: tmk_1.
* dUMP => Deoxyuridine. dUMP + H2O <=> Deoxyuridine + Orthophosphate (R02102, EC 3.1.3.5). Catalysed by 5'-nucleotidase: nagD; 5'/3'-nucleotidase: surE.
* Deoxyuridine => dUMP. ATP + Deoxyuridine <=> ADP + dUMP (R02099, EC 2.7.1.21). Catalysed by thymidine kinase: tdk (WYH_00031).
* Deoxyuridine <=> Uracil. Deoxyuridine + Orthophosphate <=> Uracil + 2-Deoxy-D-ribose 1-phosphate (R02484, EC 2.4.2.4). Catalysed by thymidine phosphorylase: pdp (WYH_02519).
* dTMP => Thymidine. dTMP + H2O <=> Thymidine + Orthophosphate (R01569, EC 3.1.3.5). Catalysed by 5'-nucleotidase: nagD; 5'/3'-nucleotidase: surE.
* Thymidine => dTMP. ATP + Thymidine <=> ADP + dTMP (R01567, EC 2.7.1.21). Catalysed by thymidine kinase: tdk.
* Thymidine <=> Thymine + 2-Deoxy-D-ribose 1-phosphate. Thymidine + Orthophosphate <=> Thymine + 2-Deoxy-D-ribose 1-phosphate (R01570, EC 2.4.2.4). Catalysed by thymidine phosphorylase: pdp.
* dTTP => dTMP. dTTP + H2O <=> dTMP + Diphosphate (R11323, EC 3.6.1.9, 3.6.1.-). Catalysed by nucleoside triphosphate diphosphatase: mazG (WYH_00550); nucleoside triphosphate pyrophosphatase: yceF (WYH_02298), yhdE (WYH_01037).
* Ureidoacrylate => Aminoacrylate + Carbamate. Ureidoacrylate + H2O <=> Aminoacrylate + Carbamate (R09980, EC 3.5.1.110). Catalysed by ureidoacrylate peracid hydrolase: rutB_2.
* UTP => UMP. UTP + H2O <=> UMP + Diphosphate (R00662, EC 3.6.1.9, 3.6.1.-). Catalysed by nucleoside triphosphate diphosphatase: mazG; nucleoside triphosphate pyrophosphatase: yceF, yhdE.
* CTP => CMP. CTP + H2O <=> CMP + Diphosphate (R00515, EC 3.6.1.9, 3.6.1.-). Catalysed by nucleoside triphosphate diphosphatase: mazG; nucleoside triphosphate pyrophosphatase: yceF, yhdE.
* CMP => Cytidine. CMP + H2O <=> Cytidine + Orthophosphate (R00511, EC 3.1.3.5). Catalysed by 5'-nucleotidase: nagD; 5'/3'-nucleotidase: surE.
* CMP <=> CDP. ATP + CMP <=> ADP + CDP (R00512, EC 2.7.4.25). Catalysed by CMP/dCMP kinase: cmk (WYH_00210).
* dCMP => Deoxycytidine. dCMP + H2O <=> Deoxycytidine + Orthophosphate (R01664, EC 3.1.3.5). Catalysed by 5'-nucleotidase: nagD; 5'/3'-nucleotidase: surE.
* dCMP <=> dCDP. ATP + dCMP <=> ADP + dCDP (R01665, EC 2.7.4.25). Catalysed by CMP/dCMP kinase: cmk.
* 2'-Deoxy-5-hydroxymethylcytidine-5'-diphosphate => 2'-Deoxy-5-hydroxymethylcytidine-5'-triphosphate. 2'-Deoxy-5-hydroxymethylcytidine-5'-diphosphate + ATP <=> 2'-Deoxy-5-hydroxymethylcytidine-5'-triphosphate + ADP (R00139, EC 2.7.4.6). Catalysed by nucleoside-diphosphate kinase: ndk.
* Deoxycytidine => Deoxyuridine. Deoxycytidine + H2O <=> Deoxyuridine + Ammonia (R02485, EC 3.5.4.5). Catalysed by cytidine deaminase: cdd (WYH_01722).
* dCTP => dUTP. dCTP + H2O <=> dUTP + Ammonia (R02325, EC 3.5.4.13). Catalysed by dCTP deaminase: dcd (WYH_02639).
* Cytidine => Uridine. Cytidine + H2O <=> Uridine + Ammonia (R01878, EC 3.5.4.5). Catalysed by cytidine deaminase: cdd.
* 3'-UMP => Uridine. 3'-UMP + H2O <=> Uridine + Orthophosphate (R01877, EC 3.1.3.6). Catalysed by 5'/3'-nucleotidase: surE.
* 3'-CMP => Cytidine. 3'-CMP + H2O <=> Cytidine + Orthophosphate (R02370, EC 3.1.3.6). Catalysed by 5'/3'-nucleotidase: surE.

Modules complete in this genome:
* Pyrimidine ribonucleotide biosynthesis, UMP => UDP/UTP,CDP/CTP (M00052)
* Deoxyribonucleotide biosynthesis, ADP/GDP/CDP/UDP => dATP/dGTP/dCTP/dUTP (M00053)
* Pyrimidine deoxyribonucleotide biosynthesis, UDP => dTTP (M00938)
